AGORA2 Bradyrhizobium elkanii USDA 76: Fructose and mannose metabolism
Organism: Bradyrhizobium elkanii USDA 76
15 reactions and 18 genes.

reaction | equation | compartment | EC | gene rule | PMID
FK: Fucokinase | ATP + L-fucose → ADP + L-Fucose 1-phosphate + H+ | cytosol | 2.7.1.52 | g.32186.CDS.7149 | -
MAN1PT2: Mannose-1-Phosphate Guanylyltransferase (GDP) | GDP + H+ + D-Mannose 1-phosphate → GDP-alpha-D-mannose(2-) + phosphate | cytosol | 2.7.7.22 | g.32186.CDS.7126 or g.32186.CDS.7126 | -
ALGD: GDP-D-mannose:NAD+ 6-oxidoreductase | GDP-alpha-D-mannose(2-) + H2O + 2 NAD+ ⇌ GDP-D-mannuronate + 3 H+ + 2 NADH | cytosol | 1.1.1.132 | g.32186.CDS.4842 or g.32186.CDS.4842 | -
GMAND: GDP-D-Mannose Dehydratase | GDP-alpha-D-mannose(2-) → GDP-4-dehydro-6-deoxy-alpha-D-mannose(2-) + H2O | cytosol | 4.2.1.47 | g.32186.CDS.7760 or g.32186.CDS.3874 | -
GFUCS: GDP-L-Fucose Synthase | GDP-4-dehydro-6-deoxy-alpha-D-mannose(2-) + H+ + NADPH → GDP-L-fucose(2-) + NADP+ | cytosol | 1.1.1.271 | g.32186.CDS.6969 or g.32186.CDS.3170 | -
PMANM: Phosphomannomutase | D-Mannose 1-phosphate ⇌ D-Mannose 6-phosphate | cytosol | 5.4.2.8 | g.32186.CDS.2607 | -
MAN6PI: Mannose-6-Phosphate Isomerase | D-Mannose 6-phosphate ⇌ D-Fructose 6-phosphate | cytosol | 5.3.1.8 | g.32186.CDS.7858 or g.32186.CDS.8167 | -
F6PE4PL: D-Fructose-6-phosphate D-erythrose-4-phosphate-lyase | D-Fructose 6-phosphate + phosphate → Acetyl phosphate + D-Erythrose 4-phosphate + H2O | cytosol | 4.1.2.22 | g.32186.CDS.5224 or g.32186.CDS.639 | -
RMI: L-rhamnose isomerase | L-Rhamnose ⇌ L-Rhamnulose | cytosol | 5.3.1.14 | - | -
RMK: rhamnulokinase | ATP + L-Rhamnulose → ADP + H+ + L-Rhamnulose 1-phosphate | cytosol | 2.7.1.5 | - | -
RMPA: Rhamnulose-1-phosphate aldolase | L-Rhamnulose 1-phosphate ⇌ Dihydroxyacetone phosphate + (S)-lactaldehyde | cytosol | 4.1.2.19 | g.32186.CDS.5224 or g.32186.CDS.639 | -
FBA2: D-Fructose 1-Phosphate D-Glyceraldehyde-3-Phosphate-Lyase | D-Fructose 1-phosphate ⇌ Dihydroxyacetone phosphate + D-Glyceraldehyde | cytosol | 4.1.2.13 | g.32186.CDS.3972 or g.32186.CDS.2530 | -
XYLI2: xylose isomerase | D-glucose ⇌ D-Fructose | cytosol | 5.3.1.5 | g.32186.CDS.6957 | -
HEX7: Hexokinase (D-Fructose:ATP) | ATP + D-Fructose → ADP + D-Fructose 6-phosphate + H+ | cytosol | 2.7.1.1, 2.7.1.4 | g.32186.CDS.8807 or g.32186.CDS.1441 | -
KHK: Ketohexokinase | ATP + D-Fructose → ADP + D-Fructose 1-phosphate + H+ | cytosol | 2.7.1.3 | g.32186.CDS.1351 | -